Organism: Streptococcus infantis ATCC 700779. Proteins placed by automatic annotation (unreviewed entries).

Sub-pathway: UDP-N-acetyl-alpha-D-glucosamine from N-acetyl-alpha-D-glucosamine 1-phosphate
Step 1 of 1: UDP-N-acetylglucosamine diphosphorylase (EC 2.7.7.23); glucosamine-1-phosphate N-acetyltransferase (EC 2.3.1.157). Genes: glmU (HMPREF9423_0891, E8K078)
  N-acetyl-alpha-D-glucosamine 1-phosphate + UTP + H(+) = UDP-N-acetyl-alpha-D-glucosamine + diphosphate [RHEA:13509]
  alpha-D-glucosamine 1-phosphate + acetyl-CoA = N-acetyl-alpha-D-glucosamine 1-phosphate + CoA + H(+) [RHEA:13725]

Pathway: UDP-N-acetyl-alpha-D-glucosamine biosynthesis (nucleotide-sugar biosynthesis) in Streptococcus infantis ATCC 700779.
